Tricarboxylic acid cycle in Desulfitobacterium hafniense DCB-2

Class: Carbohydrate metabolism. Proteins placed by automatic annotation (unreviewed entries).

Sub-pathway: isocitrate from oxaloacetate
Step 1 of 2: citrate synthase (unknown stereospecificity) (EC 2.3.3.16); citrate (Si)-synthase (EC 2.3.3.1). Genes: Dhaf_0903 (B8FY79)
  oxaloacetate + acetyl-CoA + H2O = citrate + CoA + H(+) [RHEA:16845]

Not placed at a step:
Other members. Genes: Dhaf_2066 (B8FRW5), Dhaf_0192 (B8FZH7), Dhaf_1133 (B8FZW9), Dhaf_3087 (B8G049)
